Organism: Geomesophilobacter sediminis. Proteins placed by automatic annotation (unreviewed entries).

Sub-pathway: FAD from FMN
Step 1 of 1: FAD synthase (EC 2.7.7.2); riboflavin kinase (EC 2.7.1.26). Genes: JFN93_05200 (A0A8J7IWT3)
  FMN + ATP + H(+) = FAD + diphosphate [RHEA:17237]
  riboflavin + ATP = FMN + ADP + H(+) [RHEA:14357]

Pathway: FAD biosynthesis (cofactor biosynthesis) in Geomesophilobacter sediminis.
